Pathway: Carbapenem biosynthesis - Litorivicinus lipolyticus
KEGG pathway llp00332
Organism: Litorivicinus lipolyticus (Prokaryotes > Bacteria > other Gammaproteobacteria > Litorivicinus)
Projected from a reference pathway through KEGG orthologs, so not all of it need apply to this organism.
Class: Metabolism > Biosynthesis of other secondary metabolites

[Reactions]
  L-Glutamate => L-Glutamyl 5-phosphate. ATP + L-Glutamate <=> ADP + L-Glutamyl 5-phosphate (R00239, EC 2.7.2.11). Catalysed by glutamate 5-kinase: GH975_10145.
  L-Glutamyl 5-phosphate => L-Glutamate 5-semialdehyde. L-Glutamate 5-semialdehyde + Orthophosphate + NADP+ <=> L-Glutamyl 5-phosphate + NADPH + H+ (R03313, EC 1.2.1.41). Catalysed by glutamate-5-semialdehyde dehydrogenase: GH975_10905.
